# Nap1l1
Organism: Mus musculus (translated from human by orthology)
Identifier: P28656
Protein name: Nucleosome assembly protein 1-like 1

Regulation collected from pathway and interaction resources:
- Cops2 (COP9 signalosome complex subunit 2) activates Nap1l1 [Lit-BM-17, Wang; PMID 17339334]
- Signalling regulators without a cited paper, each activates Nap1l1: Enoph1, L1cam, Sema3a, Sema7a, Tbk1 [KEGG]; Map2k4, Map3k7, Rps6ka2, Syk [Wang]
- Myc (Myc proto-oncogene protein) induces transcription of Nap1l1 [DoRothEA-A, HTRI, HTRIdb, RegNetwork, TFactS, TRED, DoRothEA confidence A; PMID 12747840]
- Binding partners, no direction known: Crebbp [HPRD, Lit-BM-17, SPIKE; PMID 11940655, 17145710]; Dlst [HPRD, SPIKE; PMID 16169070]; Ep300 [HINT, HPRD, Lit-BM-17, SPIKE; PMID 11073993, 11940655, 14966293, 30902546, 17145710]; Fsd1 [HPRD, SPIKE; PMID 16169070]; Hba-a1 [HPRD, SPIKE; PMID 16169070]; Jak3 [HINT, IntAct; PMID 25852190, 32707033]; Nap1l1 [HINT, HPRD, Lit-BM-17; PMID 35915257, 16169070, 23414517]; Tp53 [HPRD, SPIKE; PMID 14966293]; Ttll10 [IntAct, SPIKE; PMID 18331838]